MapMan bin: Cell cycle organisation > DNA replication > preinitiation > MCM replicative DNA helicase complex > component MCM3
Species: Erigeron canadensis
Database: MapMan bin assignment (PLAZA 5.0)
Identifier: 13.2.1.2.2
Parent bin: Cell cycle organisation > DNA replication > preinitiation > MCM replicative DNA helicase complex

Genes assigned to this bin (1):
- ECA236G2001
